Organism: Brassica oleracea
Source: MapMan bin assignment (PLAZA 5.0)

Genes assigned to this bin (2):
- BolC5t34852H
- BolC6t40181H

MapMan bin: Cytoskeleton organisation > microtubular network > microtubule dynamics > cortical microtubule organisation > Exocyst complex recruiting factor (VETH)
Identifier: 20.1.5.4.1
Parent bin: Cytoskeleton organisation > microtubular network > microtubule dynamics > cortical microtubule organisation
